biotin biosynthesis I in Vibrio splendidus
Subsystem of Vibrio_splendidus_S52_bc47__testmultiplegenomes_RAST_fbamodel_SEED_model (TheMEMOLab/SalmonMicrobialGenomeAtlas_SMGA), a genome-scale metabolic model of Vibrio splendidus. It holds 8 reactions and 11 genes.
The model file names no subsystems; reactions are grouped by the subsystem or pathway that their identifiers have in BiGG, VMH, KEGG or MetaCyc, so a group may be only a fragment of its pathway.

1. 3 oxo glutaryl acp methyl ester synthase (rxn47768_c0)
   Malonyl-acyl-carrierprotein- + Malonyl-acp-methyl-ester <-> CO2 + ACP + 3-Ketoglutaryl-ACP-methyl-ester  (cytosol_0)
   Genes: Vibrio_splendidus_S52_bc47__testmultiplegenomes.RAST.CDS.1944 or Vibrio_splendidus_S52_bc47__testmultiplegenomes.RAST.CDS.288 or Vibrio_splendidus_S52_bc47__testmultiplegenomes.RAST.CDS.2058 or Vibrio_splendidus_S52_bc47__testmultiplegenomes.RAST.CDS.285 or Vibrio_splendidus_S52_bc47__testmultiplegenomes.RAST.CDS.272

2. 3-oxo-glutaryl-[acp] methyl ester reductase (rxn21857_c0), EC 1.1.1.100
   NADPH + H+ + 3-Ketoglutaryl-ACP-methyl-ester <-> NADP + 3-Hydroxyglutaryl-ACP-methyl-ester  (cytosol_0)
   Genes: Vibrio_splendidus_S52_bc47__testmultiplegenomes.RAST.CDS.287 or Vibrio_splendidus_S52_bc47__testmultiplegenomes.RAST.CDS.2056

3. RXN-11477 (rxn21858_c0), EC 4.2.1.59
   3-Hydroxyglutaryl-ACP-methyl-ester -> H2O + Enoylglutaryl-ACP-methyl-esters  (cytosol_0)
   Genes: Vibrio_splendidus_S52_bc47__testmultiplegenomes.RAST.CDS.1805

4. RXN-11478 (rxn21859_c0), EC 1.3.1.10
   NADPH + H+ + Enoylglutaryl-ACP-methyl-esters <-> NADP + Glutaryl-ACP-methyl-esters  (cytosol_0)
   Genes: Vibrio_splendidus_S52_bc47__testmultiplegenomes.RAST.CDS.3447 or Vibrio_splendidus_S52_bc47__testmultiplegenomes.RAST.CDS.2978

5. RXN-11479 (rxn21860_c0), EC 2.3.1.41
   Malonyl-acyl-carrierprotein- + Glutaryl-ACP-methyl-esters -> CO2 + ACP + 3-Ketopimeloyl-ACP-methyl-esters  (cytosol_0)
   Genes: Vibrio_splendidus_S52_bc47__testmultiplegenomes.RAST.CDS.1944 or Vibrio_splendidus_S52_bc47__testmultiplegenomes.RAST.CDS.285 or Vibrio_splendidus_S52_bc47__testmultiplegenomes.RAST.CDS.272 or Vibrio_splendidus_S52_bc47__testmultiplegenomes.RAST.CDS.288

6. 3-oxo-pimeloyl-[acp] methyl ester reductase (rxn21861_c0), EC 1.1.1.100
   NADPH + H+ + 3-Ketopimeloyl-ACP-methyl-esters <-> NADP + 3-hydroxypimeloyl-ACP-methyl-esters  (cytosol_0)
   Genes: Vibrio_splendidus_S52_bc47__testmultiplegenomes.RAST.CDS.287 or Vibrio_splendidus_S52_bc47__testmultiplegenomes.RAST.CDS.2056

7. RXN-11481 (rxn21862_c0), EC 4.2.1.59
   3-hydroxypimeloyl-ACP-methyl-esters -> H2O + Enoylpimeloyl-ACP-methyl-esters  (cytosol_0)
   Genes: Vibrio_splendidus_S52_bc47__testmultiplegenomes.RAST.CDS.1805

8. biotin synthase (rxn17731_c0), EC 2.8.1.6
   2 S-Adenosyl-L-methionine + L-Cysteine + Dethiobiotin -> L-Alanine + 2 L-Methionine + BIOT + 2 5'-Deoxyadenosine  (cytosol_0)
   Genes: Vibrio_splendidus_S52_bc47__testmultiplegenomes.RAST.CDS.3111